Galactose metabolism in Bifidobacterium aesculapii DSM 26737
Subsystem of EMBL GEMs Bifidobacterium aesculapii DSM 26737, a genome-scale metabolic model of Bifidobacterium aesculapii DSM 26737. It holds 4 reactions and 3 genes.
The model file names no subsystems; reactions are grouped by the subsystem or pathway that their identifiers have in BiGG, VMH, KEGG or MetaCyc, so a group may be only a fragment of its pathway.

1. Galactose 1 phosphate uridylyltransferase (GALT), EC 2.7.7.64
   Alpha-D-Galactose 1-phosphate + H+ + UTP ⇌ Diphosphate + UDPgalactose  (cytosol)
   Genes: WP_055427935.1 or WP_055428180.1

2. Raffinose galactohydrolase (RAFGH), EC 3.2.1.22
   H2O + Raffinose → D-Galactose + Sucrose  (cytosol)
   Genes: WP_055427996.1

3. Beta-glucuronidase (tryptophanyl) (GLCAASE3)
   H2O + Tryptophanyl-beta-D-glucuronide → D-Glucuronate + H+ + L-Tryptophan  (cytosol)

4. Glucuronosyltransferase (tryptophanyl) (GLCURT)
   L-Tryptophan + UDP-D-glucuronate ⇌ UDP + Tryptophanyl-beta-D-glucuronide  (cytosol)